Organism: Physcomitrium patens
Source: MapMan bin assignment (MapMan store resource 542)

Genes assigned to this bin (2):
- pp3c8_15020v3.1
- pp3c24_6770v3.1

MapMan bin: Photosynthesis > photophosphorylation > photosystem II > photosynthetic acclimation > acclimation factor activities > acclimation factor (MPH2)
Identifier: 1.1.1.5.5.1
Parent bin: Photosynthesis > photophosphorylation > photosystem II > photosynthetic acclimation > acclimation factor activities
